Prephenate biosynthesis in Xenorhabdus koppenhoeferi

Class: Metabolic intermediate biosynthesis. Proteins placed by automatic annotation (unreviewed entries).

Sub-pathway: prephenate from chorismate
Step 1 of 1: chorismate mutase (EC 5.4.99.5); prephenate dehydrogenase (EC 1.3.1.12). Genes: SAMN05421784_1547 (A0A1I7KCC7)
  chorismate = prephenate [RHEA:13897]
  prephenate + NAD(+) = 3-(4-hydroxyphenyl)pyruvate + CO2 + NADH [RHEA:13869]
Step 1 of 1: chorismate mutase (EC 5.4.99.5); prephenate dehydratase (EC 4.2.1.51). Genes: SAMN05421784_1546 (A0A1I7KC89)
  chorismate = prephenate [RHEA:13897]
  prephenate + H(+) = 3-phenylpyruvate + CO2 + H2O [RHEA:21648]
